Organism: Zostera marina
Source: MapMan bin assignment (PLAZA 5.0)

Genes assigned to this bin (4):
Zosma02g03040, Zosma06g30670, Zosma02g18400, Zosma01g33420

MapMan bin: Protein homeostasis > ubiquitin-proteasome system > ubiquitin-fold protein conjugation > ubiquitin conjugation (ubiquitylation) > ubiquitin-ligase E3 activities > RING-domain E3 ligase activities > RING-H2-class ligase activities > ubiquitin protein ligase (RFI2)
Identifier: 19.2.2.1.4.3.3.6
Parent bin: Protein homeostasis > ubiquitin-proteasome system > ubiquitin-fold protein conjugation > ubiquitin conjugation (ubiquitylation) > ubiquitin-ligase E3 activities > RING-domain E3 ligase activities > RING-H2-class ligase activities
